Organism: Coleophoma crateriformis. Proteins placed by automatic annotation (unreviewed entries).

Sub-pathway: FMN from riboflavin (ATP route)
Step 1 of 1: riboflavin kinase (EC 2.7.1.26). Genes: BP5796_09350 (A0A3D8QY44), BP5796_03830 (A0A3D8SGN5)
  riboflavin + ATP = FMN + ADP + H(+) [RHEA:14357]

Pathway: FMN biosynthesis (cofactor biosynthesis) in Coleophoma crateriformis.
